Organism: Rattus norvegicus (translated from human by orthology)
Evidence: text mining, prediction, high-throughput screens or automatic expansion of pathway diagrams; not curated as such by hand

Text-mined or predicted regulation:
- A0A8J8XG14 induces transcription of [this gene product] [ExTRI; PMID 18367714]
- A6JNM5 induces transcription of [this gene product] [ExTRI; PMID 23142053]
- Transcription factors without a cited paper, each regulates transcription of [this gene product]: A0A8I5ZMQ8 [ENCODE-proximal, PAZAR, DoRothEA confidence D]; A6IHU9, Egr1, Fos, Foxa1, Foxp1, Gata2, Gata3, Hnf4a, Mitf, Prdm14, Spi1, Tfap2c [PAZAR, DoRothEA confidence D]; Nr1h3 [ReMap, DoRothEA confidence D]; Rad21, Taf1, Tbp [ENCODE-proximal]

Target: Mylip
Identifier: D3ZDI6
Protein name: E3 ubiquitin-protein ligase MYLIP